# Amino acid metabolism > degradation > aromatic amino acid > aromatic amino acid hydroxylase (AAH)

Organism: Physcomitrium patens
Source: MapMan bin assignment (PLAZA 5.0)

Genes assigned to this bin (1):
- LOC112285965 (Phenylalanine 4-monooxygenase, chloroplastic)

Identifier: 4.2.8.2
Parent bin: Amino acid metabolism > degradation > aromatic amino acid
